Organism: Tarenaya hassleriana
Source: PlantRegMap
Method: promoter scan with the factor's binding motif, no further support

Genes with the motif in their promoter (318):
LOC104824574, LOC104816983, LOC104820797, LOC104822625, LOC104804696, LOC104812142, LOC104819382, LOC104811071, LOC104813192, LOC104806673, LOC104817074, LOC104801552, LOC104821615, LOC104818104, LOC104824705, LOC104823330, LOC104805208, LOC104819166, LOC104821983, LOC104807895, LOC104802437, LOC104800407, LOC104809744, LOC104806003, LOC104825871,
LOC104820507, LOC104816272, LOC104819225, LOC104813950, LOC104801943, LOC104804313, LOC104818662, LOC104825741, LOC104811195, LOC104800164, LOC104827430, LOC104818026, LOC104811108, LOC104804621, LOC104822538, LOC104822002, LOC104801564, LOC104826794, LOC104804884, LOC104816009, LOC104811226, LOC104809790, LOC104811710, LOC104810077, LOC104813707,
LOC104802777, LOC104802900, LOC104818622, LOC104820924, LOC104807018, LOC104799909, LOC104813532, LOC104816831, LOC104803056, LOC104808538, LOC104812821, LOC104804082, LOC104815426, LOC104810697, LOC104809257, LOC104822609, LOC104819814, LOC104816151, LOC104820336, LOC104807395, LOC104800058, LOC104817161, LOC104823933, LOC104810227, LOC104814879,
LOC104826033, LOC104801351, LOC104805259, LOC104819932, LOC104803137, LOC104800983, LOC104805095, LOC104814012, LOC104807402, LOC104806606, LOC104826828, LOC104801942, LOC104798627, LOC104825655, TRNAS-GCU, LOC104799381, LOC104804737, LOC104801343, LOC104824008, LOC104820183, LOC104808152, LOC104804001, LOC104827217, LOC104814545, LOC104825634,
LOC104813907, LOC104799380, LOC104801449, LOC104815149, LOC104800563, LOC104799757, LOC104818129, LOC104825046, LOC104807716, LOC104800021, LOC104810335, LOC104826682, LOC104822361, LOC104804441, LOC104819861, LOC104819387, LOC104810403, LOC104811272, LOC104810361, LOC104827429, LOC104807816, LOC104803736, LOC104798497, TRNAT-AGU, LOC104798876,
LOC104804080, LOC104821630, LOC104825771, LOC104814550, LOC104801676, LOC104801006, LOC104826813, LOC104806395, LOC104809009, LOC104816773, LOC104821139, LOC104817877, LOC104827170, LOC104820878, LOC104802925, LOC104807897, LOC104822220, LOC104805963, LOC104813533, LOC104824697, LOC104805071, LOC104798573, LOC104824708, LOC104801450, LOC104807928,
LOC104814211, LOC104803222, LOC104827376, LOC104820448, LOC104802017, LOC104805968, LOC104823592, LOC104818766, LOC104823666, LOC104822434, LOC104821381, LOC104809533, LOC104815428, LOC104811143, LOC104804525, LOC104812295, LOC104808630, LOC104801673, LOC104821244, LOC104819618, LOC104821860, LOC104825295, LOC104812282, LOC104806640, LOC104815409,
LOC104823500, LOC104801194, LOC104801709, LOC104811619, LOC104821393, LOC104813718, LOC104808018, LOC104808386, LOC104804448, LOC104827679, LOC104820092, LOC104799371, LOC104813058, LOC104822944, LOC104800603, LOC104801125, LOC104827523, LOC104800015, LOC104808396, LOC104823681, LOC104799577, LOC104805997, LOC104823077, TRNAP-CGG, LOC104804571,
LOC104815901, LOC104802142, LOC104818187, LOC104821349, LOC104816326, LOC104810622, LOC104798574, TRNAN-GUU, LOC104821603, LOC104798993, LOC104805436, LOC104822072, LOC104821030, LOC104800900, LOC104809516, LOC104825037, LOC104800751, LOC104822488, LOC104818316, LOC104804422, LOC104804763, LOC104825933, LOC104821344, LOC104807556, LOC104806773,
LOC104803697, LOC104803834, LOC104798620, LOC104816232, LOC104811056, LOC104826433, LOC104818081, LOC104815555, LOC104806169, LOC104824469, LOC104820071, LOC104802641, LOC104803114, LOC104826681, LOC104826351, LOC104816757, LOC104811881, LOC104802362, LOC104809515, LOC104818056, TRNAP-UGG, LOC104819331, LOC104813400, LOC104822042, LOC104809642,
LOC104809042, LOC104812770, LOC104818563, LOC104826825, LOC104821282, LOC104817182, LOC104809258, LOC104817217, LOC104808082, LOC104823603, LOC104812725, LOC104819395, LOC104821275, LOC104813822, LOC104818708, LOC104807899, LOC104824769, LOC104815126, LOC104818251, LOC104819869, LOC104813570, LOC104806364, LOC104809581, LOC104824707, LOC104815605,
LOC104817946, LOC104814239, LOC104827219, LOC104816324, LOC104805435, LOC104825770, LOC104825307, LOC104813958, LOC104825638, LOC104809284, LOC104806220, LOC104801034, LOC104819304, LOC104824709, LOC104804419, LOC104813894, LOC104824557, LOC104801592, LOC104809229, LOC104811471, LOC104813626, LOC104820701, LOC104808737, LOC104821143, LOC104811223,
LOC104799574, LOC104802891, LOC104821350, LOC104804056, LOC104806002, LOC104805627, LOC104819196, LOC104825380, LOC104803993, LOC104826070, LOC104823522, LOC104806303, LOC104820941, LOC104806492, LOC104820466, LOC104806830, LOC104808960, LOC104822028

Regulon: LOC104821372 targets
Product: probable WRKY transcription factor 30
